Organism: Solanum tuberosum
Source: MapMan bin assignment (PLAZA 5.0)

Genes assigned to this bin (155):
def4, FUL2, LOC102578434, LOC102578802, LOC102578964, LOC102579699, LOC102580032, LOC102580105, LOC102580242, LOC102580558, LOC102581248, LOC102581698, LOC102582793, LOC102583257, LOC102583376, LOC102584751, LOC102586087, LOC102586287, LOC102587830, LOC102588157, LOC102589735, LOC102590916, LOC102590928, LOC102591375, LOC102592204,
LOC102593222, LOC102593276, LOC102593384, LOC102593408, LOC102593535, LOC102593555, LOC102593570, LOC102594286, LOC102594679, LOC102595092, LOC102595465, LOC102595949, LOC102597547, LOC102597601, LOC102598839, LOC102599464, LOC102599642, LOC102600389, LOC102600717, LOC102601650, LOC102601659, LOC102601754, LOC102602089, LOC102602212, LOC102603058,
LOC102605234, LOC102605771, LOC102606430, LOC107057971, LOC107058109, LOC107058123, LOC107058250, LOC107058686, LOC107059854, LOC107060127, LOC107060303, LOC107060701, LOC107060702, LOC107060703, LOC107060704, LOC107060705, LOC107060706, LOC107060898, LOC107060980, LOC107061147, LOC107061204, LOC107061690, LOC107061876, LOC107061889, LOC107061890,
LOC107061922, LOC107061925, LOC107061930, LOC107062112, LOC107062306, LOC107062522, LOC107062524, LOC107062616, LOC107062625, LOC107062681, LOC107062684, LOC107062861, LOC107063222, LOC107063407, LOC107063515, MADS16, MBP10, PGSC0003DMG400001938, PGSC0003DMG400004081, PGSC0003DMG400004482, PGSC0003DMG400005119, PGSC0003DMG400005131, PGSC0003DMG400005533, PGSC0003DMG400005534, PGSC0003DMG400011316,
PGSC0003DMG400011328, PGSC0003DMG400013012, PGSC0003DMG400016838, PGSC0003DMG400017295, PGSC0003DMG400017759, PGSC0003DMG400019525, PGSC0003DMG400019742, PGSC0003DMG400022460, PGSC0003DMG400024023, PGSC0003DMG400024024, PGSC0003DMG400024916, PGSC0003DMG400025279, PGSC0003DMG400028358, PGSC0003DMG400028359, PGSC0003DMG400028638, PGSC0003DMG400029147, PGSC0003DMG400033092, PGSC0003DMG400034827, PGSC0003DMG400035140, PGSC0003DMG400035221, PGSC0003DMG400035247, PGSC0003DMG400035501, PGSC0003DMG400036006, PGSC0003DMG400036414, PGSC0003DMG400036527,
PGSC0003DMG400037581, PGSC0003DMG400038207, PGSC0003DMG400038225, PGSC0003DMG400038539, PGSC0003DMG400038617, PGSC0003DMG400039981, PGSC0003DMG400040157, PGSC0003DMG400040285, PGSC0003DMG400041221, PGSC0003DMG400042442, PGSC0003DMG400043218, PGSC0003DMG400043595, PGSC0003DMG400043614, PGSC0003DMG400044387, PGSC0003DMG400044513, PGSC0003DMG400044568, PGSC0003DMG400044633, PGSC0003DMG400044997, PGSC0003DMG400045326, PGSC0003DMG400045528, PGSC0003DMG400045551, PGSC0003DMG400045842, PGSC0003DMG400046652, PGSC0003DMG400046706, PGSC0003DMG400047143,
PGSC0003DMG401018787, PGSC0003DMG401024252, PGSC0003DMG401026197, PGSC0003DMG403026197, STMADS11

MapMan bin: RNA biosynthesis > transcriptional regulation > transcription factor (MADS/AGL)
Identifier: 15.5.14
Parent bin: RNA biosynthesis > transcriptional regulation
